A KEGG organism pathway
Organism: Microvirgula aerodenitrificans (Prokaryotes > Bacteria > Betaproteobacteria > Microvirgula)
The steps and any description are KEGG's general ones. This genome's genes are matched to them by orthology.

Reaction sequence 1 (genes listed for only part of it)
Step 1: L-Glutamate => 4-Aminobutanoate. Reaction R00261. No gene is listed for this step.
Step 2: 4-Aminobutanoate <=> Succinate semialdehyde. 4-Aminobutanoate + 2-Oxoglutarate <=> Succinate semialdehyde + L-Glutamate (R01648, EC 2.6.1.19). Catalysed by 4-aminobutyrate aminotransferase: gabT (DAI18_09320).
Step 3: Succinate semialdehyde => Succinate. Succinate semialdehyde + NAD+ + H2O <=> Succinate + NADH + H+ (R00713, EC 1.2.1.16, 1.2.1.24). Catalysed by succinate-semialdehyde dehydrogenase / glutarate-semialdehyde dehydrogenase: DAI18_08720, DAI18_09325; succinate-semialdehyde dehydrogenase: DAI18_03650. Alternatively: Succinate semialdehyde + NADP+ + H2O <=> Succinate + NADPH + H+ (R00714, EC 1.2.1.16, 1.2.1.79). Catalysed by succinate-semialdehyde dehydrogenase / glutarate-semialdehyde dehydrogenase: DAI18_08720, DAI18_09325; succinate-semialdehyde dehydrogenase: DAI18_03650.

Further reactions
  Acetyl-CoA <=> Acetoacetyl-CoA. 2 Acetyl-CoA <=> CoA + Acetoacetyl-CoA (R00238, EC 2.3.1.9). Catalysed by acetyl-CoA C-acetyltransferase: DAI18_07960, DAI18_14265.
  (S)-3-Hydroxy-3-methylglutaryl-CoA => Acetoacetate + Acetyl-CoA. (S)-3-Hydroxy-3-methylglutaryl-CoA <=> Acetyl-CoA + Acetoacetate (R01360, EC 4.1.3.4). Catalysed by hydroxymethylglutaryl-CoA lyase: DAI18_10755, DAI18_00715.
  Succinate <=> Fumarate. Quinone + Succinate <=> Hydroquinone + Fumarate (R02164, EC 1.3.5.1). Catalysed by succinate dehydrogenase flavoprotein subunit: DAI18_16030; succinate dehydrogenase flavoprotein subunit: DAI18_02710; succinate dehydrogenase iron-sulfur subunit: sdhB (DAI18_02705); succinate dehydrogenase membrane anchor subunit: sdhD (DAI18_02715); succinate dehydrogenase iron-sulfur subunit: DAI18_16035; succinate dehydrogenase subunit C: DAI18_16025.
  Pyruvate => Acetyl-CoA. Acetyl-CoA + Formate <=> CoA + Pyruvate (R00212, EC 2.3.1.54). Catalysed by formate C-acetyltransferase: pflB (DAI18_01195).
  Pyruvate => (S)-2-Acetolactate. (S)-2-Acetolactate + CO2 <=> 2 Pyruvate (R00226, EC 2.2.1.6). Catalysed by acetolactate synthase I/II/III large subunit: ilvB (DAI18_07610); acetolactate synthase I/III small subunit: DAI18_07605.
  (R)-Acetoin <=> (R,R)-Butane-2,3-diol. (R,R)-Butane-2,3-diol + NAD+ <=> (R)-Acetoin + NADH + H+ (R02946, EC 1.1.1.4). Catalysed by meso-butanediol dehydrogenase / (S,S)-butanediol dehydrogenase / diacetyl reductase: DAI18_09210.
  Diacetyl => (R)-Acetoin. (R)-Acetoin + NAD+ <=> Diacetyl + NADH + H+ (R02855, EC 1.1.1.303). Catalysed by meso-butanediol dehydrogenase / (S,S)-butanediol dehydrogenase / diacetyl reductase: DAI18_09210.
  Diacetyl => (S)-Acetoin. Diacetyl + NADH + H+ <=> (S)-Acetoin + NAD+ (R09078, EC 1.1.1.304). Catalysed by meso-butanediol dehydrogenase / (S,S)-butanediol dehydrogenase / diacetyl reductase: DAI18_09210.
  (S)-Acetoin <=> (S,S)-Butane-2,3-diol. (S,S)-Butane-2,3-diol + NAD+ <=> (S)-Acetoin + NADH + H+ (R03707, EC 1.1.1.76). Catalysed by meso-butanediol dehydrogenase / (S,S)-butanediol dehydrogenase / diacetyl reductase: DAI18_09210.
  Pyruvate => Acetyl-CoA. 2 Reduced ferredoxin + Acetyl-CoA + CO2 + 2 H+ <=> 2 Oxidized ferredoxin + Pyruvate + CoA (R01196, EC 1.2.7.1). Catalysed by pyruvate-ferredoxin/flavodoxin oxidoreductase: DAI18_17365.
  (S)-3-Hydroxybutanoyl-CoA <=> Acetoacetyl-CoA. (S)-3-Hydroxybutanoyl-CoA + NAD+ <=> Acetoacetyl-CoA + NADH + H+ (R01975, EC 1.1.1.35). Catalysed by 3-hydroxyacyl-CoA dehydrogenase: DAI18_18390.
  (S)-3-Hydroxybutanoyl-CoA <=> Acetoacetyl-CoA. (S)-3-Hydroxybutanoyl-CoA + NADP+ <=> Acetoacetyl-CoA + NADPH + H+ (R01976, EC 1.1.1.157). Catalysed by 3-hydroxybutyryl-CoA dehydrogenase: DAI18_07970.
  (R)-3-Hydroxybutanoyl-CoA <=> Acetoacetyl-CoA. (R)-3-Hydroxybutanoyl-CoA + NADP+ <=> Acetoacetyl-CoA + NADPH + H+ (R01977, EC 1.1.1.36). Catalysed by acetoacetyl-CoA reductase: DAI18_13080.
  (R)-3-Hydroxybutanoyl-CoA <=> Crotonoyl-CoA. (R)-3-Hydroxybutanoyl-CoA <=> Crotonoyl-CoA + H2O (R03027, EC 4.2.1.55). Catalysed by 3-hydroxybutyryl-CoA dehydratase: DAI18_04690.
  (R)-3-Hydroxybutanoyl-CoA <=> Poly-beta-hydroxybutyrate. n (R)-3-Hydroxybutanoyl-CoA <=> Poly-beta-hydroxybutyrate + n CoA (R04254, EC 2.3.1.304). Catalysed by poly[(R)-3-hydroxyalkanoate] polymerase subunit PhaC: DAI18_14260.
  Succinyl-CoA <=> Succinate. Succinyl-CoA + Acetate <=> Acetyl-CoA + Succinate (R10343, EC 2.8.3.18). Catalysed by succinyl-CoA:acetate CoA-transferase: DAI18_02395.
  meso-2,3-Butanediol <=> (R)-Acetoin. meso-2,3-Butanediol + NAD+ <=> (R)-Acetoin + NADH + H+ (R10505, EC 1.1.1.-). Catalysed by meso-butanediol dehydrogenase / (S,S)-butanediol dehydrogenase / diacetyl reductase: DAI18_09210.

This pathway is Butanoate metabolism - Microvirgula aerodenitrificans.
KEGG pathway maer00650
Class: Metabolism > Carbohydrate metabolism
